# Glycolysis / Gluconeogenesis - Gluconobacter sphaericus
KEGG pathway gsp00010
Organism: Gluconobacter sphaericus (Prokaryotes > Bacteria > Alphaproteobacteria > Gluconobacter)
Derived from the reference map by orthology, which does not show that the pathway is active here.
Class: Metabolism > Carbohydrate metabolism

Glycolysis, core module involving three-carbon compounds (module M00002, complete in this genome):
Step 1: Glycerone phosphate <=> D-Glyceraldehyde 3-phosphate. D-Glyceraldehyde 3-phosphate <=> Glycerone phosphate (R01015, EC 5.3.1.1). Catalysed by triosephosphate isomerase (TIM): IGS75_12890.
Step 2: D-Glyceraldehyde 3-phosphate <=> 3-Phospho-D-glyceroyl phosphate. D-Glyceraldehyde 3-phosphate + Orthophosphate + NAD+ <=> 3-Phospho-D-glyceroyl phosphate + NADH + H+ (R01061, EC 1.2.1.12). Catalysed by glyceraldehyde 3-phosphate dehydrogenase (phosphorylating): gap (IGS75_03330).
Step 3: 3-Phospho-D-glyceroyl phosphate <=> 3-Phospho-D-glycerate. ATP + 3-Phospho-D-glycerate <=> ADP + 3-Phospho-D-glyceroyl phosphate (R01512, EC 2.7.2.3). Catalysed by phosphoglycerate kinase: IGS75_03325.
Step 4: 3-Phospho-D-glycerate <=> 2-Phospho-D-glycerate. 2-Phospho-D-glycerate <=> 3-Phospho-D-glycerate (R01518, EC 5.4.2.12). Catalysed by 2,3-bisphosphoglycerate-independent phosphoglycerate mutase: IGS75_02150.
Step 5: 2-Phospho-D-glycerate <=> Phosphoenolpyruvate. 2-Phospho-D-glycerate <=> Phosphoenolpyruvate + H2O (R00658, EC 4.2.1.11). Catalysed by enolase 1/2/3: eno (IGS75_12865).
Step 6: Phosphoenolpyruvate => Pyruvate. ATP + Pyruvate <=> ADP + Phosphoenolpyruvate (R00200, EC 2.7.1.40). Catalysed by pyruvate kinase: pyk (IGS75_12715).

Pyruvate oxidation, pyruvate => acetyl-CoA (module M00307, complete in this genome):
Step 1: Pyruvate + Thiamin diphosphate => 2-(alpha-Hydroxyethyl)thiamine diphosphate. Pyruvate + Thiamin diphosphate <=> 2-(alpha-Hydroxyethyl)thiamine diphosphate + CO2 (R00014, EC 1.2.4.1, 4.1.1.1). Catalysed by pyruvate dehydrogenase E1 component subunit alpha: pdhA (IGS75_12920); pyruvate dehydrogenase E1 component subunit beta: IGS75_12925; pyruvate decarboxylase: IGS75_06065, IGS75_13760.
Step 2: 2-(alpha-Hydroxyethyl)thiamine diphosphate + Enzyme N6-(lipoyl)lysine <=> [Dihydrolipoyllysine-residue acetyltransferase] S-acetyldihydrolipoyllysine + Thiamin diphosphate (R03270, EC 1.2.4.1). Catalysed by pyruvate dehydrogenase E1 component subunit alpha: pdhA; pyruvate dehydrogenase E1 component subunit beta: IGS75_12925.
Step 3: [Dihydrolipoyllysine-residue acetyltransferase] S-acetyldihydrolipoyllysine <=> Acetyl-CoA + Enzyme N6-(dihydrolipoyl)lysine. Acetyl-CoA + Enzyme N6-(dihydrolipoyl)lysine <=> CoA + [Dihydrolipoyllysine-residue acetyltransferase] S-acetyldihydrolipoyllysine (R02569, EC 2.3.1.12). Catalysed by pyruvate dehydrogenase E2 component (dihydrolipoyllysine-residue acetyltransferase): IGS75_12930.
  Alternative to steps 1-3: Pyruvate => Acetyl-CoA. Pyruvate + CoA + NAD+ <=> Acetyl-CoA + CO2 + NADH + H+ (R00209, EC 1.2.1.104). Catalysed by pyruvate dehydrogenase E1 component subunit alpha: pdhA; pyruvate dehydrogenase E1 component subunit beta: IGS75_12925; dihydrolipoyl dehydrogenase: lpdA (IGS75_12935); pyruvate dehydrogenase E2 component (dihydrolipoyllysine-residue acetyltransferase): IGS75_12930.
Step 4: Enzyme N6-(dihydrolipoyl)lysine <=> Enzyme N6-(lipoyl)lysine. Enzyme N6-(dihydrolipoyl)lysine + NAD+ <=> Enzyme N6-(lipoyl)lysine + NADH + H+ (R07618, EC 1.8.1.4). Catalysed by dihydrolipoyl dehydrogenase: lpdA.

Glycolysis (Embden-Meyerhof pathway), glucose => pyruvate (module M00001, partly present):
Step 1: alpha-D-Glucose => alpha-D-Glucose 6-phosphate. ATP + alpha-D-Glucose <=> ADP + alpha-D-Glucose 6-phosphate (R01786, EC 2.7.1.2). Catalysed by glucokinase: glk (IGS75_13350).
Step 2: alpha-D-Glucose 6-phosphate <=> D-Fructose 6-phosphate (R13199, EC 5.3.1.9). Catalysed by transaldolase / glucose-6-phosphate isomerase: IGS75_09920.
Step 3: D-Fructose 6-phosphate => D-Fructose 1,6-bisphosphate. Reaction R00756 or R05805. No gene is listed for this step.
Step 4: D-Fructose 1,6-bisphosphate <=> Glycerone phosphate + D-Glyceraldehyde 3-phosphate (R01068, EC 4.1.2.13). Catalysed by fructose-bisphosphate aldolase, class I: IGS75_09160; fructose-bisphosphate aldolase, class II: fbaA (IGS75_04515).
Step 5: Glycerone phosphate <=> D-Glyceraldehyde 3-phosphate. Reaction R01015 (IGS75_12890), as in step 1 of module M00002.
Step 6: D-Glyceraldehyde 3-phosphate <=> 3-Phospho-D-glyceroyl phosphate. Reaction R01061 (gap), as in step 2 of module M00002.
Step 7: 3-Phospho-D-glyceroyl phosphate <=> 3-Phospho-D-glycerate. Reaction R01512 (IGS75_03325), as in step 3 of module M00002.
Step 8: 3-Phospho-D-glycerate <=> 2-Phospho-D-glycerate. Reaction R01518 (IGS75_02150), as in step 4 of module M00002.
Step 9: 2-Phospho-D-glycerate <=> Phosphoenolpyruvate. Reaction R00658 (eno), as in step 5 of module M00002.
Step 10: Phosphoenolpyruvate => Pyruvate. Reaction R00200 (pyk), as in step 6 of module M00002.

Further reactions:
  D-Fructose 1,6-bisphosphate => D-Fructose 6-phosphate. D-Fructose 1,6-bisphosphate + H2O <=> D-Fructose 6-phosphate + Orthophosphate (R00762, EC 3.1.3.11). Catalysed by fructose-1,6-bisphosphatase II / sedoheptulose-1,7-bisphosphatase: glpX (IGS75_09045).
  alpha-D-Glucose <=> beta-D-Glucose (R01602, EC 5.1.3.3). Catalysed by aldose 1-epimerase: IGS75_04355.
  beta-D-Glucose => beta-D-Glucose 6-phosphate. ATP + beta-D-Glucose <=> ADP + beta-D-Glucose 6-phosphate (R01600, EC 2.7.1.2). Catalysed by glucokinase: glk.
  alpha-D-Glucose 6-phosphate <=> beta-D-Glucose 6-phosphate (R02739, EC 5.3.1.9). Catalysed by transaldolase / glucose-6-phosphate isomerase: IGS75_09920.
  alpha-D-Glucose 6-phosphate <=> beta-D-Fructose 6-phosphate (R02740, EC 5.3.1.9). Catalysed by transaldolase / glucose-6-phosphate isomerase: IGS75_09920.
  Acetate => Acetyl-CoA. ATP + Acetate + CoA <=> AMP + Diphosphate + Acetyl-CoA (R00235, EC 6.2.1.1). Catalysed by acetyl-CoA synthetase: acs (IGS75_02555).
  2-(alpha-Hydroxyethyl)thiamine diphosphate => Acetaldehyde. Acetaldehyde + Thiamin diphosphate <=> 2-(alpha-Hydroxyethyl)thiamine diphosphate (R00755, EC 4.1.1.1). Catalysed by pyruvate decarboxylase: IGS75_06065, IGS75_13760.
  Ethanol <=> Acetaldehyde. Ethanol + NAD+ <=> Acetaldehyde + NADH + H+ (R00754, EC 1.1.1.1). Catalysed by S-(hydroxymethyl)glutathione dehydrogenase / alcohol dehydrogenase: IGS75_11465, IGS75_14205, IGS75_14260.
  D-Glucose 1-phosphate <=> alpha-D-Glucose 6-phosphate (R00959, EC 5.4.2.2). Catalysed by phosphoglucomutase: IGS75_03100.
  Ethanol <=> Acetaldehyde. Ethanol + 2 Ferricytochrome c <=> 2 Ferrocytochrome c + Acetaldehyde + 2 H+ (R05198, EC 1.1.2.8). Catalysed by alcohol dehydrogenase (cytochrome c): IGS75_08895.
  Ethanol => Acetaldehyde. Ethanol + Ubiquinone <=> Acetaldehyde + Ubiquinol (R09479, EC 1.1.5.5). Catalysed by alcohol dehydrogenase (quinone), dehydrogenase subunit: IGS75_06000; alcohol dehydrogenase (quinone), cytochrome c subunit: IGS75_00740, IGS75_05995, IGS75_07940.

Modules complete in this genome:
  Glycolysis, core module involving three-carbon compounds (M00002)
  Pyruvate oxidation, pyruvate => acetyl-CoA (M00307)
